Photosynthesis > photorespiration > aminotransferase activities > serine-glyoxylate transaminase
Actinidia chinensis, MapMan bin assignment (PLAZA 5.0)

Identifier: 1.3.3.2
Parent bin: Photosynthesis > photorespiration > aminotransferase activities

Genes assigned to this bin (2):
- Actinidia06950
- Actinidia16361
